Organism: Arabidopsis thaliana
Source: MapMan bin assignment (PLAZA 5.0)

Factor (1):
AT1G60200

Subgroup 2 (3):
AT5G17440 UNE6 AT5G51410

Subgroup 3 (2):
PRP39 PRP39-2

Subgroup 4 (2):
PRP40A PRP40B

Subgroup 5 (1):
- PRP40C (pre-mRNA-processing protein 40C)

MapMan bin: RNA processing > pre-mRNA splicing > U2-type-intron-specific major spliceosome > U1 small nuclear ribonucleoprotein particle (snRNP) > accessory protein activities
Identifier: 16.2.1.1.5
Parent bin: RNA processing > pre-mRNA splicing > U2-type-intron-specific major spliceosome > U1 small nuclear ribonucleoprotein particle (snRNP)
Child terms with annotated genes: RNA processing > pre-mRNA splicing > U2-type-intron-specific major spliceosome > U1 small nuclear ribonucleoprotein particle (snRNP) > accessory protein activities > pre-mRNA splicing factor (RBM25) (1); RNA processing > pre-mRNA splicing > U2-type-intron-specific major spliceosome > U1 small nuclear ribonucleoprotein particle (snRNP) > accessory protein activities > pre-mRNA-processing protein (LUC7) (3); RNA processing > pre-mRNA splicing > U2-type-intron-specific major spliceosome > U1 small nuclear ribonucleoprotein particle (snRNP) > accessory protein activities > pre-mRNA-processing protein (PRP39) (2); RNA processing > pre-mRNA splicing > U2-type-intron-specific major spliceosome > U1 small nuclear ribonucleoprotein particle (snRNP) > accessory protein activities > pre-mRNA-processing protein (PRP40A/B) (2); RNA processing > pre-mRNA splicing > U2-type-intron-specific major spliceosome > U1 small nuclear ribonucleoprotein particle (snRNP) > accessory protein activities > pre-mRNA-processing protein (PRP40C) (1)
